Organism: Legionella nautarum. Proteins placed by automatic annotation (unreviewed entries).

Sub-pathway: CMP-3-deoxy-D-manno-octulosonate from 3-deoxy-D-manno-octulosonate and CTP
Step 1 of 1: 3-deoxy-manno-octulosonate cytidylyltransferase (EC 2.7.7.38). Genes: kdsB (Lnau_2515, A0A0W0WKU3)
  3-deoxy-alpha-D-manno-oct-2-ulosonate + CTP = CMP-3-deoxy-beta-D-manno-octulosonate + diphosphate [RHEA:23448]

Pathway: CMP-3-deoxy-D-manno-octulosonate biosynthesis (nucleotide-sugar biosynthesis) in Legionella nautarum.
